FMN biosynthesis in Bombilactobacillus bombi

Class: Cofactor biosynthesis. Proteins placed by automatic annotation (unreviewed entries).

Sub-pathway: FMN from riboflavin (ATP route)
Step 1 of 1: riboflavin kinase (EC 2.7.1.26); FAD synthase (EC 2.7.7.2). Genes: DS831_05840 (A0A3R6W913)
  riboflavin + ATP = FMN + ADP + H(+) [RHEA:14357]
  FMN + ATP + H(+) = FAD + diphosphate [RHEA:17237]
